Organism: Gallus gallus

Ligands in cell-cell communication lists:
IFNA3 (Interferon type A3): listed by ConnectomeDB2025; inferred from the human pair; PMID 21856167, 11698684, 17174979, 10339405, 11888273, 21854986, 8969169, 10395669, 23872679, 30733680, 23449591, 30171073

Receptor: IFNAR2